# Aminoacyl-tRNA biosynthesis - Mycosarcoma maydis
KEGG pathway uma00970
Organism: Mycosarcoma maydis (Eukaryotes > Fungi > Basidiomycetes > Ustilaginomycetes)
Projected from a reference pathway through KEGG orthologs, so not all of it need apply to this organism.
Only part of this genome's gene assignments is listed here.
Class: Genetic Information Processing > Translation

## Reactions
- L-Tyrosine => L-Tyrosyl-tRNA(Tyr). ATP + L-Tyrosine + tRNA(Tyr) <=> AMP + Diphosphate + L-Tyrosyl-tRNA(Tyr) (R02918, EC 6.1.1.1). Catalysed by tyrosyl-tRNA synthetase: UMAG_05111, UMAG_05847.
- L-Alanine => L-Alanyl-tRNA. ATP + L-Alanine + tRNA(Ala) <=> AMP + Diphosphate + L-Alanyl-tRNA (R03038, EC 6.1.1.7). Catalysed by alanyl-tRNA synthetase: UMAG_05233.
- L-Arginine => L-Arginyl-tRNA(Arg). ATP + L-Arginine + tRNA(Arg) <=> AMP + Diphosphate + L-Arginyl-tRNA(Arg) (R03646, EC 6.1.1.19). Catalysed by arginyl-tRNA synthetase: UMAG_15040.
- L-Asparagine => L-Asparaginyl-tRNA(Asn). ATP + L-Asparagine + tRNA(Asn) <=> AMP + Diphosphate + L-Asparaginyl-tRNA(Asn) (R03648, EC 6.1.1.22). Catalysed by asparaginyl-tRNA synthetase: UMAG_04442.
- L-Asparaginyl-tRNA(Asn) => L-Aspartyl-tRNA(Asn). L-Asparaginyl-tRNA(Asn) + L-Glutamate + Orthophosphate + ADP <=> L-Aspartyl-tRNA(Asn) + L-Glutamine + ATP + H2O (R04212, EC 6.3.5.6). Catalysed by aspartyl-tRNA(Asn)/glutamyl-tRNA(Gln) amidotransferase subunit A: UMAG_04505; aspartyl-tRNA(Asn)/glutamyl-tRNA(Gln) amidotransferase subunit B: UMAG_10688.
- L-Cysteine => L-Cysteinyl-tRNA(Cys). ATP + L-Cysteine + tRNA(Cys) <=> AMP + Diphosphate + L-Cysteinyl-tRNA(Cys) (R03650, EC 6.1.1.16). Catalysed by cysteinyl-tRNA synthetase: UMAG_02613.
- L-Glutamine => Glutaminyl-tRNA. ATP + L-Glutamine + tRNA(Gln) <=> AMP + Diphosphate + Glutaminyl-tRNA (R03652, EC 6.1.1.18). Catalysed by glutaminyl-tRNA synthetase: UMAG_05125.
- Glutaminyl-tRNA => L-Glutamyl-tRNA(Gln). Glutaminyl-tRNA + L-Glutamate + Orthophosphate + ADP <=> L-Glutamyl-tRNA(Gln) + L-Glutamine + ATP + H2O (R03905, EC 6.3.5.7). Catalysed by aspartyl-tRNA(Asn)/glutamyl-tRNA(Gln) amidotransferase subunit A: UMAG_04505; aspartyl-tRNA(Asn)/glutamyl-tRNA(Gln) amidotransferase subunit B: UMAG_10688.
- Glycine => Glycyl-tRNA(Gly). ATP + Glycine + tRNA(Gly) <=> AMP + Diphosphate + Glycyl-tRNA(Gly) (R03654, EC 6.1.1.14). Catalysed by glycyl-tRNA synthetase: UMAG_03162.
- L-Histidine => L-Histidyl-tRNA(His). ATP + L-Histidine + tRNA(His) <=> AMP + Diphosphate + L-Histidyl-tRNA(His) (R03655, EC 6.1.1.21). Catalysed by histidyl-tRNA synthetase: UMAG_06027.
- L-Isoleucine => L-Isoleucyl-tRNA(Ile). ATP + L-Isoleucine + tRNA(Ile) <=> AMP + Diphosphate + L-Isoleucyl-tRNA(Ile) (R03656, EC 6.1.1.5). Catalysed by isoleucyl-tRNA synthetase: UMAG_05160, UMAG_15031.
- L-Leucine => L-Leucyl-tRNA. ATP + L-Leucine + tRNA(Leu) <=> AMP + Diphosphate + L-Leucyl-tRNA (R03657, EC 6.1.1.4). Catalysed by leucyl-tRNA synthetase: UMAG_05108.
- L-Lysine => L-Lysyl-tRNA. ATP + L-Lysine + tRNA(Lys) <=> AMP + Diphosphate + L-Lysyl-tRNA (R03658, EC 6.1.1.6). Catalysed by lysyl-tRNA synthetase, class II: UMAG_10176.
- L-Methionine => L-Methionyl-tRNA. ATP + L-Methionine + tRNA(Met) <=> AMP + Diphosphate + L-Methionyl-tRNA (R03659, EC 6.1.1.10). Catalysed by methionyl-tRNA synthetase: UMAG_02044, UMAG_11099.
- L-Methionyl-tRNA + 10-Formyltetrahydrofolate <=> Tetrahydrofolate + N-Formylmethionyl-tRNA (R03940, EC 2.1.2.9). Catalysed by methionyl-tRNA formyltransferase: UMAG_04844.
- L-Phenylalanine => L-Phenylalanyl-tRNA(Phe). ATP + L-Phenylalanine + tRNA(Phe) <=> AMP + Diphosphate + L-Phenylalanyl-tRNA(Phe) (R03660, EC 6.1.1.20). Catalysed by phenylalanyl-tRNA synthetase alpha chain: UMAG_01177, UMAG_01530; phenylalanyl-tRNA synthetase beta chain: UMAG_04176.
- L-Proline => L-Prolyl-tRNA(Pro). ATP + L-Proline + tRNA(Pro) <=> AMP + Diphosphate + L-Prolyl-tRNA(Pro) (R03661, EC 6.1.1.15). Catalysed by prolyl-tRNA synthetase: UMAG_00855, UMAG_06184.
- L-Serine => L-Seryl-tRNA(Ser). ATP + L-Serine + tRNA(Ser) <=> AMP + Diphosphate + L-Seryl-tRNA(Ser) (R03662, EC 6.1.1.11). Catalysed by seryl-tRNA synthetase: UMAG_11260, UMAG_12232.
- L-Threonine => L-Threonyl-tRNA(Thr). ATP + L-Threonine + tRNA(Thr) <=> AMP + Diphosphate + L-Threonyl-tRNA(Thr) (R03663, EC 6.1.1.3). Catalysed by threonyl-tRNA synthetase: UMAG_03815, UMAG_04848.
- L-Tryptophan => L-Tryptophanyl-tRNA(Trp). ATP + L-Tryptophan + tRNA(Trp) <=> AMP + Diphosphate + L-Tryptophanyl-tRNA(Trp) (R03664, EC 6.1.1.2). Catalysed by tryptophanyl-tRNA synthetase: UMAG_03798, UMAG_11955.
- L-Valine => L-Valyl-tRNA(Val). ATP + L-Valine + tRNA(Val) <=> AMP + Diphosphate + L-Valyl-tRNA(Val) (R03665, EC 6.1.1.9). Catalysed by valyl-tRNA synthetase: UMAG_11095.
- L-Aspartate => L-Aspartyl-tRNA(Asp). tRNA(Asp) + L-Aspartate + ATP <=> L-Aspartyl-tRNA(Asp) + Diphosphate + AMP (R05577, EC 6.1.1.12). Catalysed by aspartyl-tRNA synthetase: UMAG_06411; aspartyl-tRNA synthetase: UMAG_04270; ergosteryl-3beta-O-L-aspartate synthase: UMAG_10270.
- L-Glutamate => L-Glutamyl-tRNA(Glu). tRNA(Glu) + L-Glutamate + ATP <=> L-Glutamyl-tRNA(Glu) + Diphosphate + AMP (R05578, EC 6.1.1.17). Catalysed by glutamyl-tRNA synthetase: UMAG_04782, UMAG_10154.
- L-Serine => L-Seryl-tRNA(Sec). ATP + L-Serine + tRNA(Sec) <=> AMP + Diphosphate + L-Seryl-tRNA(Sec) (R08218, EC 6.1.1.11). Catalysed by seryl-tRNA synthetase: UMAG_11260, UMAG_12232.
